MapMan bin: RNA processing > RNA homeostasis > mRNA deadenylation-dependent decay > mRNA helicase (DHH1/DDX6)
Species: Marchantia polymorpha
Database: MapMan bin assignment (MapMan store resource 538)
Identifier: 16.4.3.6
Parent bin: RNA processing > RNA homeostasis > mRNA deadenylation-dependent decay

Genes assigned to this bin (1):
- mapoly0009s0142
